Motor proteins - Cucurbita maxima (winter squash)
KEGG pathway cmax04814
Organism: Cucurbita maxima (winter squash) (Eukaryotes > Plants > Eudicots > Cucumber family)
The steps and any description are KEGG's general ones. This genome's genes are matched to them by orthology.
Class: Cellular Processes > Cell motility

Genes
* 111476954: dynein light chain LC6, flagellar outer arm [K10418]
* 111479508: dynein 8 kDa light chain, flagellar outer arm-like [K10418]
* 111494322: dynein light chain 1, cytoplasmic-like [K10418]
* 111488754: dynein light chain LC6, flagellar outer arm-like [K10418]
* 111494671: dynein light chain LC6, flagellar outer arm-like [K10418]
* 111480715: dynein light chain 2, cytoplasmic-like [K10418]
* 111472324: dynein light chain 1, cytoplasmic-like isoform X1 [K10418]
* 111472109: dynein light chain LC6, flagellar outer arm [K10418]
* 111499159: dynein light chain 1, cytoplasmic [K10418]
* 111471695: dynein light chain 1, cytoplasmic-like [K10418]
* 111487659: dynein light chain 2, cytoplasmic-like isoform X1 [K10418]
* 111465683: uncharacterized protein LOC111465683 [K10418]
* 111493764: uncharacterized protein LOC111493764 [K10418]
* 111465611: F-actin-capping protein subunit alpha-like [K10364]
* 111493782: F-actin-capping protein subunit alpha-like [K10364]
* 111488953: probable F-actin-capping protein subunit beta [K10365]
* 111476563: tubulin alpha chain [K07374]
* 111479935: tubulin alpha-3 chain-like [K07374]
* 111483720: tubulin alpha-3 chain [K07374]
* 111478401: tubulin alpha chain-like [K07374]
* 111482753: tubulin alpha chain-like [K07374]
* 111486018: tubulin alpha-4 chain [K07374]
* 111470761: tubulin alpha-3 chain-like [K07374]
* 111496924: tubulin alpha chain [K07374]
* 111471076: tubulin alpha-4 chain-like [K07374]
* 111478235: tubulin beta chain-like [K07375]
* 111466207: tubulin beta-1 chain [K07375]
* 111482067: tubulin beta chain-like [K07375]
* 111496210: tubulin beta chain-like [K07375]
* 111492047: tubulin beta chain-like [K07375]
* 111470083: tubulin beta chain-like [K07375]
* 111472687: tubulin beta-6 chain-like [K07375]
* 111490427: tubulin beta chain [K07375]
* 111485455: tubulin beta-6 chain [K07375]
* 111490856: tubulin beta chain-like [K07375]
* 111495289: tubulin beta chain-like [K07375]
* 111495345: tubulin beta chain-like [K07375]
* 111479548: tubulin gamma-2 chain [K10389]
* 111491175: kinesin-like protein KIN-UA isoform X1 [K10396; EC 5.6.1.3]
* 111472735: kinesin-like protein KIN-UB [K10396; EC 5.6.1.3]
* 111487176: kinesin-like protein KIN-UC isoform X1 [K10396; EC 5.6.1.3]
* 111479661: kinesin-like protein KIN-UB isoform X1 [K10396; EC 5.6.1.3]
* 111489329: kinesin-like protein KIN-UC [K10396; EC 5.6.1.3]
* 111481565: kinesin-like protein KIN-5C isoform X1 [K10398]
* 111499087: kinesin-like protein KIN-10A [K10398]
* 111498767: kinesin-like protein KIN-5C [K10398]
* 111494727: kinesin-like protein KIN-10A [K10398]
* 111469421: kinesin-like protein KIN-5D [K10398]
* 111493008: kinesin-like protein KIN-5D [K10398]
* 111478037: kinesin-like protein KIN-5B [K10398]
* 111475174: kinesin-like protein KIN-7K, chloroplastic [K11498]
* 111489476: kinesin-like protein KIN-7C, mitochondrial [K11498]
* 111489994: kinesin-like protein NACK1 isoform X1 [K11498]
* 111478701: kinesin-like protein KIN-7E [K11498]
* 111496405: kinesin-like protein KIN-7N [K11498]
* 111474526: kinesin-like protein KIN-7E [K11498]
* 111496132: kinesin-like protein KIN-7E isoform X1 [K11498]
* 111468446: LOW QUALITY PROTEIN: kinesin-like protein KIN-7E [K11498]
* 111492485: kinesin-like protein KIN-7G [K11498]
* 111465916: kinesin-like protein KIN-7K, chloroplastic [K11498]
* 111467151: kinesin-like protein KIN-7K, chloroplastic isoform X1 [K11498]
* 111492213: kinesin-like protein NACK2 [K11498]
* 111499560: kinesin-like protein KIN-7D, mitochondrial isoform X1 [K11498]
* 111495164: kinesin-like protein NACK1 [K11498]
* 111468078: kinesin-like protein KIN-7M, chloroplastic [K11498]
* 111482917: kinesin-like protein KIN-7E isoform X1 [K11498]
* 111469345: kinesin-like protein KIN-7E isoform X1 [K11498]
* 111469402: kinesin-like protein KIN-7D, mitochondrial isoform X1 [K11498]
* 111482228: kinesin-like protein KIN-7O [K11498]
* 111477590: kinesin-like protein KIN-8B isoform X1 [K26157]
* 111484892: kinesin-like protein KIN-8A [K26157]
* 111495154: kinesin-like protein KIN-8A [K26157]
* 111497506: kinesin-like protein KIN-8B isoform X1 [K26157]
* 111482032: kinesin-like protein KIN-10B isoform X1 [K10403]
* 111471516: kinesin-like protein KIN-10C isoform X1 [K10403]
* 111470826: kinesin-like protein KIN-12B [K10400]
* 111472117: kinesin-like protein KIN-12E [K10400]
* 111479320: kinesin-like protein KIN-12B isoform X1 [K10400]
* 111498328: kinesin-like protein KIN-12F [K10400]
* 111499946: kinesin-like protein KIN-12D [K10400]
* 111500226: kinesin-like protein KIN-12F isoform X1 [K10400]
* 111499202: kinesin-like protein KIN-12C isoform X1 [K10400]
* 111465817: kinesin-like protein KIN-13B [K10393]
* 111494596: kinesin-like protein KIN-13B [K10393]
* 111499075: kinesin-like protein KIN-13A isoform X1 [K10393]
* 111494683: kinesin-like protein KIN-13A [K10393]
* 111488586: kinesin-like protein KIN-13B [K10393]
* 111485129: kinesin-like protein KIN-13B [K10393]
* 111490091: kinesin-like protein KIN-14C [K10405; EC 5.6.1.4]
* 111476836: kinesin-like protein KIN-14N [K10405; EC 5.6.1.4]
* 111495420: kinesin-like protein KIN-14C [K10405; EC 5.6.1.4]
* 111480530: kinesin-like protein KIN-14N isoform X1 [K10405; EC 5.6.1.4]
* 111482453: kinesin-like protein KIN-14P [K10406]
* 111482466: kinesin-like protein KIN-14I isoform X1 [K10406]
* 111470244: kinesin-like protein KIN-14P isoform X1 [K10406]
* 111492736: kinesin-like protein KIN-14I isoform X1 [K10406]
* 111493746: kinesin-like protein KIN-14S [K10406]
* 111471867: kinesin-like protein KIN-14L isoform X1 [K10406]
* 111476553: kinesin-like protein KIN-14F isoform X1 [K10406]
* 111486410: kinesin-like protein KIN-14I isoform X1 [K10406]
* 111491008: kinesin-like protein KIN-14J isoform X1 [K10406]
* 111468961: kinesin-like protein KIN-14J isoform X1 [K10406]
* 111467949: kinesin-like protein KIN-14G [K10406]
* 111465439: kinesin-like protein KIN-14S isoform X1 [K10406]
* 111480514: kinesin-like protein KIN-14F [K10406]
* 111483254: kinesin-like protein KIN-14Q [K10406]
* 111478660: kinesin-like protein KIN-14Q isoform X1 [K10406]
* 111488067: myosin-6-like [K10357]
* 111465409: myosin-11-like [K10357]
* 111480510: myosin-2-like [K10357]
* 111485098: myosin-17-like [K10357]
* 111493559: myosin-11-like isoform X1 [K10357]
* 111473188: myosin-7-like [K10357]
* 111488370: myosin-12 isoform X1 [K10357]
* 111497610: myosin-12-like [K10357]
* 111466223: myosin-17-like [K10357]
* 111476817: myosin-2-like [K10357]
* 111492089: myosin-15 [K10357]
* 111497652: myosin-9 isoform X1 [K10357]
* 111487927: myosin-11-like [K10357]
* 111498081: myosin-6-like isoform X1 [K10357]
* 111470314: actin-7 [K10355]
* 111499546: actin [K10355]
* 111486904: actin-97-like [K10355]
* 111478866: actin isoform X1 [K10355]
* 111467049: actin-7-like [K10355]
* 111466234: actin-like [K10355]
* 111470106: actin-97-like [K10355]
* 111477799: actin-7 [K10355]
* 111481667: actin-like [K10355]
* 111484492: actin-97-like [K10355]
* 111486052: actin-7-like [K10355]
* 111487587: actin-97-like [K10355]
* 111487712: actin [K10355]
* 111488962: actin-1 [K10355]
* 111496813: actin-7 [K10355]
* 111499757: actin-7 [K10355]
* 111483870: peroxisomal and mitochondrial division factor 2-like [K10374]
